Phosphatidylinositol signaling pathway in Xiphophorus couchianus

Class: Signal transduction. Proteins placed by automatic annotation (unreviewed entries).

Member. Genes: ENSXCOG00000011152.1 (A0A3B5M3Z6)
  1D-myo-inositol 3,4-bisphosphate + H2O = 1D-myo-inositol 3-phosphate + phosphate [RHEA:43388]
Member. Genes: ENSXCOG00000020493.1 (A0A3B5MUK2)
  1D-myo-inositol 1,3,4-trisphosphate + H2O = 1D-myo-inositol 1,3-bisphosphate + phosphate [RHEA:43392]
  1D-myo-inositol 3,4-bisphosphate + H2O = 1D-myo-inositol 3-phosphate + phosphate [RHEA:43388]
